Clusters of the STRING functional association network
Organism: Fusicatenibacter saccharivorans

Mixed, incl. HD-GYP domain, and This domain is found in the extracellular portion of receptor-like proteins - such as serine/threonine kinases and adenylyl cyclases PUBMED:11590000, PUBMED:11590001. Predicted to be a ligand binding domain PUBMED:11590000.: CUN39229.1, CUO01788.1, pleC, rpfG_4, rpfC_4
Diguanylate cyclase, and Phosphoric diester hydrolase activity: rpfG_1, rpfG_2, gmr, ydaM, yhjK, cph2
Mixed, incl. 5-Nucleotidase, C-terminal domain superfamily, and PAS domain: yxeM, rpfC_1, CUO66241.1, rcsC_1, CUO71257.1, rpfC_2
Two-component regulatory system, and Response to osmotic stress: yycG_1, srrA_1, phoR_1, srrA_2, yycF_1, phoR_2, senX3_4, walR, phoR_5, srrA_3, srrA_4, yycG_4
HAMP domain, and Transcriptional regulatory protein WalR-like: phoR_1, srrA_2, phoR_5, srrA_3, srrA_4, yycG_4
Mixed, incl. ABC-2 family transporter protein, and ABC transporter, lipoprotein release, LolD-like: mprA_2, cssS, CUN43304.1, CUN43358.1, ybhF_2, CUO08070.1, macB_4, senX3_1, yycF_2, xerC
Mixed, incl. ABC transporter, lipoprotein release, LolD-like, and Integrase, catalytic domain: CUO08070.1, macB_4, senX3_1, yycF_2, xerC
Mixed, incl. ABC-2 family transporter protein, and HAMP (Histidine kinases, Adenylyl cyclases, Methyl binding proteins, Phosphatases) domain: mprA_2, cssS, CUN43304.1, CUN43358.1, ybhF_2
Mixed, incl. Domain of unknown function (DUF4118), and RelA/SpoT: ywaC, kdpE, kdpD_2, kdpD_3, CUO31246.1
Mixed, incl. AhpC/TSA family, and 4Fe-4S binding domain: tlpA_1, yccM_1, tcrA_1, senX3_3, tlpA_2, yccM_4, CUO66549.1
Phosphate ion transport: pstS, pstC, pstA, pstB3, phoU_2
Mixed, incl. Signal transduction histidine kinase/phosphatase, lantibiotic regulatory protein MprB, and ABC-2 family transporter protein: creC, arlR, CUN34607.1, CUN34629.1, ybhF_1
Mixed, incl. MacB, ATP-binding domain, and FtsX-like permease family: macB_2, sphR, senX3_2, lolD, CUO14488.1, macB_5, CUO28676.1, macB_6, CUO28762.1, CUO30013.1, CUO30048.1, macB_7, graS_1, graR, nfrA2, rlmI, CUO30422.1, CUO70005.1, basR, phoR_6, macB_8, CUO79548.1, macB_9, CUO88773.1, regX3_3, phoR_7, macB_10, CUO90591.1, CUP01385.1
Mixed, incl. FtsX-like permease family, and MacB, ATP-binding domain: macB_2, sphR, senX3_2, lolD, CUO14488.1, macB_5, CUO28676.1, macB_6, CUO28762.1, basR, phoR_6, macB_8, CUO79548.1, macB_9, CUO88773.1, regX3_3, phoR_7, macB_10, CUO90591.1, CUP01385.1
Mixed, incl. MacB, ATP-binding domain, and FtsX-like permease family: basR, phoR_6, macB_8, CUO79548.1, regX3_3, phoR_7, macB_10, CUO90591.1
Mixed, incl. MacB, ATP-binding domain, and Biotin-lipoyl like: macB_2, macB_5, CUO28676.1, macB_6, CUO28762.1, CUP01385.1
Protein folding, and ATP-dependent peptidase activity: dnaK_1, clpP_1, grpE_1, CUN64900.1, lon1_1, clpX_1, clpP_2, htpG, CUO13091.1, groL, groS, clpX_2, CUO47195.1, dnaJ_1, hrcA, grpE_2, dnaK_2, dnaJ_2, lon1_2, clpC, clpB, CUP01702.1
Mixed, incl. ABC transporter, lipoprotein release, LolD-like, and ABC3 transporter permease protein domain: CUO30013.1, CUO30048.1, macB_7, graS_1, graR
Protein folding: dnaK_1, grpE_1, CUN64900.1, htpG, CUO13091.1, groL, groS, CUO47195.1, dnaJ_1, hrcA, grpE_2, dnaK_2, dnaJ_2, clpC, clpB, CUP01702.1
Mixed, incl. DNA replication, synthesis of RNA primer, and HUH conjugative element mobility domain: CUO97161.1, CUO97196.1, CUO97230.1, CUO97256.1, dnaG_5, CUO97330.1, CUO97362.1, macB_11, CUO97476.1, phoB, graS_2
Mixed, incl. ABC3 transporter permease protein domain, and Signal transduction response regulator, C-terminal effector: CUO97330.1, CUO97362.1, macB_11, CUO97476.1, phoB, graS_2
Protein folding: dnaK_1, grpE_1, groL, groS, dnaJ_1, hrcA, grpE_2, dnaK_2, dnaJ_2, clpC, CUP01702.1
DNA replication, synthesis of RNA primer, and HUH conjugative element mobility domain: CUO97161.1, CUO97196.1, CUO97230.1, CUO97256.1, dnaG_5
Mixed, incl. Phosphatidylglycerol metabolic process, and Hydroxylamine reductase activity: cls_2, hssR, baeS_1, CUN46776.1, CUN46818.1, CUN46876.1, CUN46929.1, hcp, CUN47045.1, CUN47100.1
Protein folding chaperone, and GrpE: dnaK_1, grpE_1, groL, groS, dnaJ_2
Mixed, incl. Hydroxylamine reductase activity, and Cyclic nucleotide-monophosphate binding domain: CUN46876.1, CUN46929.1, hcp, CUN47045.1, CUN47100.1
Phosphatidylglycerol metabolic process, and HAMP domain: cls_2, hssR, baeS_1, CUN46776.1, CUN46818.1
Mixed, incl. Periplasmic binding protein, and ABC transporter, permease: mglB_1, yehU_4, CUO88049.1, mglC_2, mglA_2, mglB_2
Mixed, incl. ABC-2 family transporter protein, and Na+/Pi-cotransporter: CUN62728.1, ygaZ, phoU_1, CUO55225.1, CUO55253.1, regX3_2, yycG_3, drrA_2, CUO55561.1, CUO55592.1, CUO55632.1, CUO55680.1
ABC-2 family transporter protein, and Vancomycin resistance: regX3_2, yycG_3, drrA_2, CUO55561.1, CUO55592.1
Mixed, incl. LytTr DNA-binding domain, and Type 1 protein exporter: CUN66746.1, yusO_1, CUN66895.1, CUN66972.1, yehT_1, CUN67119.1, CUN67189.1, CUN67248.1, CUN67322.1, CUN67394.1, CUN67463.1, CUN67526.1, msbA_2, yheI_3, citS, lytR_1, CUN90503.1, CUN90548.1, lytR_2, CUO31557.1, CUO31597.1, CUO44492.1, CUO59401.1, yehT_2, CUO59485.1
Mixed, incl. LytTr DNA-binding domain, and Sensor histidine kinase NatK, C-terminal domain: yehT_1, CUN67119.1, msbA_2, yheI_3, citS, lytR_1, CUN90503.1, CUN90548.1, lytR_2, CUO31557.1, CUO31597.1, CUO59401.1, yehT_2, CUO59485.1
LytTr DNA-binding domain, and Quorum sensing: yehT_1, CUN67119.1, CUO59401.1, yehT_2, CUO59485.1
Mixed, incl. Transcriptional regulatory protein LytR-like, and Sensor histidine kinase NatK, C-terminal domain: msbA_2, yheI_3, citS, lytR_1, CUN90503.1, CUN90548.1
Mixed, incl. Cupin domain, and ATPases associated with a variety of cellular activities: CUN67189.1, CUN67248.1, CUN67322.1, CUN67394.1, CUN67463.1, CUN67526.1
Mixed, incl. Amino acid transport, and ABC transporter type 1, transmembrane domain: CUN65678.1, CUN65748.1, puuR, potA, potB, potD, artM_1, tcyB_1, fliY, CUO06663.1, CUO06713.1, hcaR_1, bacD, arnC_3, dcyD, pepT_1, yxeO, yxeN, CUO16820.1, tcyK, CUO16906.1, tfdS, msbA_4, CUO26208.1, CUO26252.1, CUO26297.1, mepA_10, tcyA, tcyC, tcyB_2, artP, artQ, artM_2, CUO75406.1
Amino acid transport, and Ligand-gated channel activity: artM_1, tcyB_1, fliY, bacD, arnC_3, dcyD, pepT_1, yxeO, yxeN, CUO16820.1, tcyK, CUO16906.1, tcyA, tcyC, tcyB_2, artP, artQ, artM_2, CUO75406.1
Amino acid transport, and Solute-binding protein family 3/N-terminal domain of MltF: artM_1, tcyB_1, fliY, yxeO, yxeN, tcyK, tcyA, tcyC, tcyB_2, artP, artQ, artM_2
Amino acid ABC transporter, permease protein, 3-TM domain, and ABC-type amino acid transport system, ATPase component, HisP-type: yxeO, yxeN, tcyK, artP, artQ, artM_2
Amino acid transport: artM_1, tcyB_1, fliY, tcyA, tcyC, tcyB_2
